Carbohydrate-active enzymes of one genome, by CAZy family (locus or protein name [GenBank protein]).
Glycoside Hydrolases (GH) in 5 proteins; GlycosylTransferases (GT) in 12 proteins; Carbohydrate Esterases (CE) in 1 proteins; Carbohydrate-Binding Modules (CBM) in 3 proteins

GH23 (1): LVJ84_03685 [UOP01845.1]
GH24 (3): LVJ84_11820 [UOP00513.1]; LVJ84_09335 [UOP00145.1]; LVJ84_14410 [UOP02041.1]
GH102 (1): LVJ84_13525 [UOP01937.1]
GT2 (4): LVJ84_03855 [UOP01377.1]; LVJ84_04925 (fragment) [UOP01538.1]; LVJ84_12825 [UOP00668.1]; LVJ84_05840 [UOP01664.1]
GT4 (3): LVJ84_01315 [UOP01043.1]; LVJ84_11080 [UOP00408.1]; LVJ84_00495 [UOP00933.1]
GT9 (3): LVJ84_03885 (fragment) [UOP01849.1]; LVJ84_13575 (WaaC) [UOP00770.1]; LVJ84_03890 (fragment) [UOP01383.1]
GT30 (1): LVJ84_03450 (WaaA) [UOP01316.1]
GT104 (1): LVJ84_06920 (EarP) [UOP01815.1]
CE11 (1): LVJ84_13595 (LpxC) [UOP00772.1]
CBM50 (3): LVJ84_02255 [UOP01161.1]; LVJ84_10900 [UOP00384.1]; LVJ84_01860 [UOP01112.1]

This is Kingella potus 3/SID/1128.